Organism: Motiliproteus coralliicola. Proteins placed by automatic annotation (unreviewed entries).

Sub-pathway: UDP-N-acetyl-alpha-D-glucosamine from N-acetyl-alpha-D-glucosamine 1-phosphate
Step 1 of 1: UDP-N-acetylglucosamine diphosphorylase (EC 2.7.7.23); glucosamine-1-phosphate N-acetyltransferase (EC 2.3.1.157). Genes: glmU (DV711_14520, A0A369WBY6)
  N-acetyl-alpha-D-glucosamine 1-phosphate + UTP + H(+) = UDP-N-acetyl-alpha-D-glucosamine + diphosphate [RHEA:13509]
  alpha-D-glucosamine 1-phosphate + acetyl-CoA = N-acetyl-alpha-D-glucosamine 1-phosphate + CoA + H(+) [RHEA:13725]

Pathway: UDP-N-acetyl-alpha-D-glucosamine biosynthesis (nucleotide-sugar biosynthesis) in Motiliproteus coralliicola.
